L-homocysteine biosynthesis in Garicola koreensis

Class: Amino-acid biosynthesis. Proteins placed by automatic annotation (unreviewed entries).

Sub-pathway: L-homocysteine from S-adenosyl-L-homocysteine
Step 1 of 1: adenosylhomocysteinase (EC 3.13.2.1). Genes: ahcY (FHX47_000079, A0A7W5XYG9)
  S-adenosyl-L-homocysteine + H2O = L-homocysteine + adenosine [RHEA:21708]
